# Polynucleobacter sp. MWH-UH2A

Carbohydrate-active enzymes of this genome, by CAZy family (locus or protein name [GenBank protein]).
Taxonomy ID: 1855617
Lineage: cellular organisms; Bacteria; Pseudomonadati; Pseudomonadota; Betaproteobacteria; Burkholderiales; Burkholderiaceae; Polynucleobacter; unclassified Polynucleobacter
Glycoside Hydrolases (GH) in 8 proteins; GlycosylTransferases (GT) in 28 proteins; Carbohydrate Esterases (CE) in 1 proteins; Carbohydrate-Binding Modules (CBM) in 1 proteins

GH3
  IC571_02190 (NagZ) [QWD64462.1]
GH23
  IC571_08215 [QWD63663.1]
  IC571_01945 [QWD64416.1]
  IC571_10090 [QWD65174.1]
  IC571_05015 [QWD64982.1]
GH33
  IC571_04260 [QWD64846.1]
GH102
  IC571_00815 [QWD64208.1]
GH103
  IC571_02620 [QWD64541.1]
GT2
  IC571_09190 [QWD63842.1]
  IC571_03700 [QWD64744.1]
  IC571_03695 [QWD64743.1]
  IC571_02295 [QWD64481.1]
  IC571_01635 [QWD64358.1]
  IC571_01750 [QWD64381.1]
  IC571_01325 [QWD64300.1]
GT4
  IC571_08390 [QWD63696.1]
  IC571_01775 (fragment) [QWD64385.1]
  IC571_03040 (fragment) [QWD64623.1]
GT9
  IC571_07455 [QWD63524.1]
  IC571_09110 (WaaF) [QWD63827.1]
  IC571_03690 [QWD65080.1]
  IC571_01365 (WaaC) [QWD64307.1]
GT19
  IC571_07570 (LpxB) [QWD63545.1]
GT28
  IC571_00900 (MurG) [QWD65048.1]
GT30
  IC571_08990 [QWD63803.1]
GT41
  IC571_03045 [QWD64624.1]
  IC571_00650 [QWD64177.1]
  IC571_04980 [QWD64975.1]
GT51
  IC571_00505 [QWD64149.1]
  IC571_01160 (MtgA) [QWD64272.1]
GT83
  IC571_02305 [QWD64483.1]
GT104
  IC571_02200 (EarP) [QWD64464.1]
GT114
  IC571_00700 [QWD64186.1]
GT119
  IC571_00895 (FtsW) [QWD64223.1]
  IC571_10220 (RodA) [QWD64031.1]
GTnc
  IC571_01315 [QWD65055.1]
CE11
  IC571_00935 [QWD64230.1]
CBM50
  IC571_06530 [QWD63354.1]